Taurine and hypotaurine metabolism - Oxynema acuminatum
KEGG pathway oac00430
Organism: Oxynema acuminatum (Prokaryotes > Bacteria > Cyanobacteriota > Oxynema)
The steps and any description are KEGG's general ones. This genome's genes are matched to them by orthology.
Class: Metabolism > Metabolism of other amino acids

## Reactions
  Acetyl phosphate <=> Acetate. ATP + Acetate <=> ADP + Acetyl phosphate (R00315, EC 2.7.2.1). Catalysed by acetate kinase: Oscil6304_5660.
  L-Cysteate => Taurine. L-Cysteate <=> Taurine + CO2 (R01682, EC 4.1.1.15). Catalysed by glutamate decarboxylase: Oscil6304_3230.
  Taurine => 5-L-Glutamyl-taurine. (5-L-Glutamyl)-peptide + Taurine <=> Peptide + 5-L-Glutamyl-taurine (R01687, EC 2.3.2.2). Catalysed by gamma-glutamyltranspeptidase / glutathione hydrolase: Oscil6304_5101, Oscil6304_5702.
  L-Alanine <=> Pyruvate. L-Alanine + NAD+ + H2O <=> Pyruvate + Ammonia + NADH + H+ (R00396, EC 1.4.1.1). Catalysed by alanine dehydrogenase: Oscil6304_1621.
  3-Sulfino-L-alanine => Hypotaurine. 3-Sulfino-L-alanine <=> Hypotaurine + CO2 (R02466, EC 4.1.1.15). Catalysed by glutamate decarboxylase: Oscil6304_3230.
